RNA processing > pre-mRNA splicing > U2-type-intron-specific major spliceosome > U2 small nuclear ribonucleoprotein particle (snRNP) > pre-mRNA splicing factor (SF1)
Brassica rapa, MapMan bin assignment (PLAZA 5.0)

Identifier: 16.2.1.2.9
Parent bin: RNA processing > pre-mRNA splicing > U2-type-intron-specific major spliceosome > U2 small nuclear ribonucleoprotein particle (snRNP)

Genes assigned to this bin (1):
- BraA03t10913Z
